Organism: Flavivirga rizhaonensis. Proteins placed by automatic annotation (unreviewed entries).

Sub-pathway: menaquinol from 1,4-dihydroxy-2-naphthoate
Step 1 of 2: 1,4-dihydroxy-2-naphthoate polyprenyltransferase (EC 2.5.1.74). Genes: menA (EM932_04325, A0A4S1E239)
  an all-trans-polyprenyl diphosphate + 1,4-dihydroxy-2-naphthoate + H(+) = a 2-demethylmenaquinol + CO2 + diphosphate [RHEA:26478]
Step 2 of 2: demethylmenaquinone methyltransferase (EC 2.1.1.163). Genes: ubiE (EM932_07585, A0A4V3P4X4)
  a 2-demethylmenaquinol + S-adenosyl-L-methionine = a menaquinol + S-adenosyl-L-homocysteine + H(+) [RHEA:42640]

Not placed at a step:
Member: 2-succinyl-5-enolpyruvyl-6-hydroxy-3-cyclohexene-1-carboxylic-acid synthase (EC 2.2.1.9). Genes: menD (EM932_15955, A0A4S1DUZ9)
  isochorismate + 2-oxoglutarate + H(+) = 5-enolpyruvoyl-6-hydroxy-2-succinyl-cyclohex-3-ene-1-carboxylate + CO2 [RHEA:25593]
Member: 1,4-dihydroxy-2-naphthoyl-CoA synthase (EC 4.1.3.36). Genes: menB (EM932_04330, A0A4S1E0M9)
  2-succinylbenzoyl-CoA + H(+) = 1,4-dihydroxy-2-naphthoyl-CoA + H2O [RHEA:26562]

Pathway: menaquinone biosynthesis (quinol/quinone metabolism) in Flavivirga rizhaonensis.
